L-methionine biosynthesis via de novo pathway in Caryophanon tenue

Class: Amino-acid biosynthesis. Proteins placed by automatic annotation (unreviewed entries).

Sub-pathway: L-homoserine from L-aspartate
Step 1 of 3: aspartate kinase (EC 2.7.2.4). Genes: A6M13_06570 (A0A1C0Y7C8), A6M13_00700 (A0A1C0YMI7)
  L-aspartate + ATP = 4-phospho-L-aspartate + ADP [RHEA:23776]
Step 2 of 3: aspartate-semialdehyde dehydrogenase (EC 1.2.1.11). Genes: asd (A6M13_10505, A0A1C0YKN8)
  L-aspartate 4-semialdehyde + phosphate + NADP(+) = 4-phospho-L-aspartate + NADPH + H(+) [RHEA:24284]
Step 3 of 3: homoserine dehydrogenase (EC 1.1.1.3). Genes: A6M13_04305 (A0A1C0Y8L6)
  L-homoserine + NADP(+) = L-aspartate 4-semialdehyde + NADPH + H(+) [RHEA:15761]

Sub-pathway: L-methionine from L-homocysteine (MetE route)
Step 1 of 1: 5-methyltetrahydropteroyltriglutamate--homocysteine S-methyltransferase (EC 2.1.1.14). Genes: metE (A6M13_13300, A0A1C0YE44)
  5-methyltetrahydropteroyltri-L-glutamate + L-homocysteine = tetrahydropteroyltri-L-glutamate + L-methionine [RHEA:21196]

Sub-pathway: L-methionine from L-homocysteine (MetH route)
Step 1 of 1: methionine synthase (EC 2.1.1.13). Genes: A6M13_07230 (A0A1C0Y5R2)
  (6S)-5-methyl-5,6,7,8-tetrahydrofolate + L-homocysteine = (6S)-5,6,7,8-tetrahydrofolate + L-methionine [RHEA:11172]

Sub-pathway: O-acetyl-L-homoserine from L-homoserine
Step 1 of 1: homoserine O-acetyltransferase (EC 2.3.1.31). Genes: metAA (A6M13_13490, A0A1C0YE75)
  L-homoserine + acetyl-CoA = O-acetyl-L-homoserine + CoA [RHEA:13701]
